Organism: Mus musculus (translated from human by orthology)
Evidence: text mining, prediction, high-throughput screens or automatic expansion of pathway diagrams; not curated as such by hand

Text-mined or predicted regulation:
- Csnk1e acts on [this gene product] [NetworKIN; PMID 17570479]
- Prkdc (DNA-dependent protein kinase catalytic subunit) acts on [this gene product] [NetworKIN; PMID 17570479]
- E2f4 (Transcription factor E2F4) regulates transcription of [this gene product] [HTRIdb, PAZAR, DoRothEA confidence D; PMID 17531812]
- Tfdp1 (Transcription factor Dp-1) induces transcription of [this gene product] [ExTRI; PMID 12029633]
- Transcription factors without a cited paper, each regulates transcription of [this gene product]: Ctcf, Egr1, Ets1, Fos, Foxa1, Gata2, Mitf, Stat1, Tal1 [PAZAR, DoRothEA confidence D]; E2f6 [ENCODE-proximal]; Glyr1, Satb1 [ReMap, DoRothEA confidence D]; Myc [RegNetwork, TRED, DoRothEA confidence D]; Tfap2c [JASPAR, PAZAR, DoRothEA confidence C]
- Phosphorylation at Ser490 by Prkdc [KEA; PMID 17570479]
- Phosphorylation at Thr599 by Csnk1e [KEA; PMID 17570479]

Target: Cdc16
Identifier: Q8R349
Protein name: Cell division cycle protein 16 homolog